# Histidine metabolism - Streptomyces violascens
KEGG pathway svio00340
Organism: Streptomyces violascens (Prokaryotes > Bacteria > Actinomycetota > Streptomyces)
Genes are placed on KEGG's reference pathway by orthology. The organism may not use every step.
Class: Metabolism > Amino acid metabolism

Histidine biosynthesis, PRPP => histidine (module M00026, complete in this genome):
1. 5-Phospho-alpha-D-ribose 1-diphosphate <=> 1-(5-Phospho-D-ribosyl)-ATP. 1-(5-Phospho-D-ribosyl)-ATP + Diphosphate <=> ATP + 5-Phospho-alpha-D-ribose 1-diphosphate (R01071, EC 2.4.2.17). Catalysed by ATP phosphoribosyltransferase: HWN34_27300.
2. 1-(5-Phospho-D-ribosyl)-ATP => Phosphoribosyl-AMP. 1-(5-Phospho-D-ribosyl)-ATP + H2O <=> Phosphoribosyl-AMP + Diphosphate (R04035, EC 3.6.1.31). Catalysed by phosphoribosyl-ATP pyrophosphohydrolase: HWN34_27295.
3. Phosphoribosyl-AMP => 5-(5-Phospho-D-ribosylaminoformimino)-1-(5-phosphoribosyl)-imidazole-4-carboxamide. Phosphoribosyl-AMP + H2O <=> 5-(5-Phospho-D-ribosylaminoformimino)-1-(5-phosphoribosyl)-imidazole-4-carboxamide (R04037, EC 3.5.4.19). Catalysed by phosphoribosyl-AMP cyclohydrolase: hisI (HWN34_24425).
4. 5-(5-Phospho-D-ribosylaminoformimino)-1-(5-phosphoribosyl)-imidazole-4-carboxamide <=> N-(5'-Phospho-D-1'-ribulosylformimino)-5-amino-1-(5''-phospho-D-ribosyl)-4-imidazolecarboxamide (R04640, EC 5.3.1.16). Catalysed by phosphoribosyl isomerase A: priA (HWN34_24400).
5. N-(5'-Phospho-D-1'-ribulosylformimino)-5-amino-1-(5''-phospho-D-ribosyl)-4-imidazolecarboxamide => D-erythro-1-(Imidazol-4-yl)glycerol 3-phosphate. N-(5'-Phospho-D-1'-ribulosylformimino)-5-amino-1-(5''-phospho-D-ribosyl)-4-imidazolecarboxamide + L-Glutamine <=> D-erythro-1-(Imidazol-4-yl)glycerol 3-phosphate + 1-(5'-Phosphoribosyl)-5-amino-4-imidazolecarboxamide + L-Glutamate (R04558, EC 4.3.2.10). Catalysed by imidazole glycerol-phosphate synthase subunit HisF: hisF (HWN34_24410); imidazole glycerol-phosphate synthase subunit HisH: hisH (HWN34_24395).
6. D-erythro-1-(Imidazol-4-yl)glycerol 3-phosphate => 3-(Imidazol-4-yl)-2-oxopropyl phosphate. D-erythro-1-(Imidazol-4-yl)glycerol 3-phosphate <=> 3-(Imidazol-4-yl)-2-oxopropyl phosphate + H2O (R03457, EC 4.2.1.19). Catalysed by imidazoleglycerol-phosphate dehydratase: hisB (HWN34_24385).
7. 3-(Imidazol-4-yl)-2-oxopropyl phosphate <=> L-Histidinol phosphate. L-Histidinol phosphate + 2-Oxoglutarate <=> 3-(Imidazol-4-yl)-2-oxopropyl phosphate + L-Glutamate (R03243, EC 2.6.1.9). Catalysed by histidinol-phosphate aminotransferase: hisC (HWN34_15120), HWN34_24380, HWN34_25080.
8. L-Histidinol phosphate => L-Histidinol. L-Histidinol phosphate + H2O <=> L-Histidinol + Orthophosphate (R03013, EC 3.1.3.15). Catalysed by histidinol-phosphatase: hisN (HWN34_08640).
9. L-Histidinol => L-Histidinal. L-Histidinol + NAD+ <=> L-Histidinal + NADH + H+ (R03012, EC 1.1.1.23). Catalysed by histidinol dehydrogenase: hisD (HWN34_24375).
10. L-Histidinal => L-Histidine. L-Histidinal + H2O + NAD+ <=> L-Histidine + NADH + H+ (R01163, EC 1.1.1.23). Catalysed by histidinol dehydrogenase: hisD.

Ergothioneine biosynthesis, bacteria, histidine => ergothioneine (module M01062, partly present):
1. L-Glutamate + L-Cysteine => gamma-L-Glutamyl-L-cysteine. ATP + L-Glutamate + L-Cysteine <=> ADP + Orthophosphate + gamma-L-Glutamyl-L-cysteine (R00894, EC 6.3.2.2). Catalysed by glutamate---cysteine ligase: egtA (HWN34_28585).
2. New starting compound: L-Histidine => Hercynine. L-Histidine + 3 S-Adenosyl-L-methionine + H+ <=> Hercynine + 3 S-Adenosyl-L-homocysteine (R01169, EC 2.1.1.44). Catalysed by L-histidine Nalpha-methyltransferase: egtD (HWN34_28570).
3. gamma-L-Glutamyl-L-cysteine + Hercynine => gamma-L-Glutamyl-S-(hercyn-2-yl)-L-cysteine S-oxide. Hercynine + gamma-L-Glutamyl-L-cysteine + Oxygen <=> gamma-L-Glutamyl-S-(hercyn-2-yl)-L-cysteine S-oxide + H2O (R11013, EC 1.14.99.50). Catalysed by gamma-glutamyl hercynylcysteine S-oxide synthase: HWN34_28580.
4. gamma-L-Glutamyl-S-(hercyn-2-yl)-L-cysteine S-oxide => S-(Hercyn-2-yl)-L-cysteine S-oxide. gamma-L-Glutamyl-S-(hercyn-2-yl)-L-cysteine S-oxide + H2O <=> S-(Hercyn-2-yl)-L-cysteine S-oxide + L-Glutamate (R11021, EC 3.5.1.118). Catalysed by gamma-glutamyl hercynylcysteine S-oxide hydrolase: egtC (HWN34_28575).
5. S-(Hercyn-2-yl)-L-cysteine S-oxide => Ergothioneine. Reaction R11023. No gene is listed for this step.

Histidine degradation, histidine => N-formiminoglutamate => glutamate (module M00045, partly present):
1. L-Histidine => Urocanate. L-Histidine <=> Urocanate + Ammonia (R01168, EC 4.3.1.3). Catalysed by histidine ammonia-lyase: hutH (HWN34_20360).
2. Urocanate => 4-Imidazolone-5-propanoate. 4-Imidazolone-5-propanoate <=> Urocanate + H2O (R02914, EC 4.2.1.49). Catalysed by urocanate hydratase: HWN34_13590.
3. 4-Imidazolone-5-propanoate => N-Formimino-L-glutamate. 4-Imidazolone-5-propanoate + H2O <=> N-Formimino-L-glutamate (R02288, EC 3.5.2.7). Catalysed by imidazolonepropionase: HWN34_10525.
4. N-Formimino-L-glutamate => N-Formyl-L-glutamate. Reaction R02286. No gene is listed for this step.
5. N-Formyl-L-glutamate => L-Glutamate. Reaction R00525. No gene is listed for this step.

Further reactions:
Imidazole-4-acetaldehyde => Imidazole-4-acetate. Imidazole-4-acetaldehyde + NAD+ + H2O <=> Imidazole-4-acetate + NADH + H+ (R04065, EC 1.2.1.3). Catalysed by aldehyde dehydrogenase (NAD+): HWN34_17415, HWN34_20255.
N-Methylhistamine => Methylimidazole acetaldehyde. N-Methylhistamine + H2O + Oxygen <=> Methylimidazole acetaldehyde + Ammonia + Hydrogen peroxide (R04674, EC 1.4.3.4). Catalysed by monoamine oxidase: HWN34_27685.

Modules complete in this genome:
Histidine biosynthesis, PRPP => histidine (M00026)
